# Lipoic acid metabolism - Spirosoma oryzicola
KEGG pathway soq00785
Organism: Spirosoma oryzicola (Prokaryotes > Bacteria > Bacteroidota > Spirosoma)
The steps and any description are KEGG's general ones. This genome's genes are matched to them by orthology.
Class: Metabolism > Metabolism of cofactors and vitamins

[Pyruvate oxidation, pyruvate => acetyl-CoA (module M00307, complete in this genome)]
Step 1: Pyruvate + Thiamin diphosphate => 2-(alpha-Hydroxyethyl)thiamine diphosphate. Pyruvate + Thiamin diphosphate <=> 2-(alpha-Hydroxyethyl)thiamine diphosphate + CO2 (R00014, EC 1.2.4.1). Catalysed by pyruvate dehydrogenase E1 component subunit alpha: pdhA (LQ777_00010); pyruvate dehydrogenase E1 component subunit beta: LQ777_23720.
Step 2: 2-(alpha-Hydroxyethyl)thiamine diphosphate + Enzyme N6-(lipoyl)lysine <=> [Dihydrolipoyllysine-residue acetyltransferase] S-acetyldihydrolipoyllysine + Thiamin diphosphate (R03270, EC 1.2.4.1). Catalysed by pyruvate dehydrogenase E1 component subunit alpha: pdhA; pyruvate dehydrogenase E1 component subunit beta: LQ777_23720.
Step 3: [Dihydrolipoyllysine-residue acetyltransferase] S-acetyldihydrolipoyllysine => Acetyl-CoA + Enzyme N6-(dihydrolipoyl)lysine. Acetyl-CoA + Enzyme N6-(dihydrolipoyl)lysine <=> CoA + [Dihydrolipoyllysine-residue acetyltransferase] S-acetyldihydrolipoyllysine (R02569, EC 2.3.1.12). Catalysed by pyruvate dehydrogenase E2 component (dihydrolipoyllysine-residue acetyltransferase): LQ777_16590.
Alternative to steps 1-3: Pyruvate => Acetyl-CoA. Pyruvate + CoA + NAD+ <=> Acetyl-CoA + CO2 + NADH + H+ (R00209, EC 1.2.1.104). Catalysed by pyruvate dehydrogenase E1 component subunit alpha: pdhA; pyruvate dehydrogenase E1 component subunit beta: LQ777_23720; dihydrolipoyl dehydrogenase: lpdA (LQ777_17265), lpdA (LQ777_22870); pyruvate dehydrogenase E2 component (dihydrolipoyllysine-residue acetyltransferase): LQ777_16590.
Step 4: Enzyme N6-(dihydrolipoyl)lysine <=> Enzyme N6-(lipoyl)lysine. Enzyme N6-(dihydrolipoyl)lysine + NAD+ <=> Enzyme N6-(lipoyl)lysine + NADH + H+ (R07618, EC 1.8.1.4). Catalysed by dihydrolipoyl dehydrogenase: lpdA.

[Lipoic acid biosynthesis, plants and bacteria, octanoyl-ACP => dihydrolipoyl-E2/H (module M00881, complete in this genome)]
Step 1: Octanoyl-[acp] => [Lipoyl-carrier protein E2]-N6-octanoyl-L-lysine. Octanoyl-[acp] + Lipoyl-carrier protein E2 <=> [Lipoyl-carrier protein E2]-N6-octanoyl-L-lysine + Acyl-carrier protein (R12427, EC 2.3.1.181). Catalysed by lipoyl(octanoyl) transferase: lipB (LQ777_22610).
Step 2: [Lipoyl-carrier protein E2]-N6-octanoyl-L-lysine => Enzyme N6-(dihydrolipoyl)lysine. [Lipoyl-carrier protein E2]-N6-octanoyl-L-lysine + [Fe-S] cluster scaffold protein carrying a [4Fe-4S]2+ cluster + 2 S-Adenosyl-L-methionine + 2 Reduced [2Fe-2S] ferredoxin + 8 H+ <=> Enzyme N6-(dihydrolipoyl)lysine + [Fe-S] cluster scaffold protein + 2 Hydrogen sulfide + 4 Fe2+ + 2 L-Methionine + 2 5'-Deoxyadenosine + 2 Oxidized [2Fe-2S] ferredoxin (R12423, EC 2.8.1.8). Catalysed by lipoyl synthase: lipA (LQ777_18605).
Step 3: From the substrate of step 1: Octanoyl-[acp] => [Glycine cleavage system H]-N6-octanoyl-L-lysine. Octanoyl-[acp] + Glycine cleavage system H <=> [Glycine cleavage system H]-N6-octanoyl-L-lysine + Acyl-carrier protein (R12428, EC 2.3.1.181). Catalysed by lipoyl(octanoyl) transferase: lipB.
Step 4: [Glycine cleavage system H]-N6-octanoyl-L-lysine => Dihydrolipoylprotein. [Glycine cleavage system H]-N6-octanoyl-L-lysine + [Fe-S] cluster scaffold protein carrying a [4Fe-4S]2+ cluster + 2 S-Adenosyl-L-methionine + 2 Reduced [2Fe-2S] ferredoxin + 8 H+ <=> Dihydrolipoylprotein + [Fe-S] cluster scaffold protein + 2 Hydrogen sulfide + 4 Fe2+ + 2 L-Methionine + 2 5'-Deoxyadenosine + 2 Oxidized [2Fe-2S] ferredoxin (R12424, EC 2.8.1.8). Catalysed by lipoyl synthase: lipA.

[Glycine cleavage system (module M00621, complete in this genome)]
Step 1: Glycine + Lipoylprotein <=> [Protein]-S8-aminomethyldihydrolipoyllysine + CO2 (R03425, EC 1.4.4.2). Catalysed by glycine cleavage system P protein (glycine dehydrogenase): gcvP (LQ777_22460).
Step 2: [Protein]-S8-aminomethyldihydrolipoyllysine + Tetrahydrofolate <=> Dihydrolipoylprotein + 5,10-Methylenetetrahydrofolate + Ammonia (R04125, EC 2.1.2.10). Catalysed by glycine cleavage system T protein (aminomethyltransferase): gcvT (LQ777_02995).
Step 3: Dihydrolipoylprotein <=> Lipoylprotein. Dihydrolipoylprotein + NAD+ <=> Lipoylprotein + NADH + H+ (R03815, EC 1.8.1.4). Catalysed by dihydrolipoyl dehydrogenase: lpdA.
Step 4: From the substrate of step 2: Glycine + Tetrahydrofolate => Ammonia + 5,10-Methylenetetrahydrofolate. Glycine + Tetrahydrofolate + NAD+ <=> 5,10-Methylenetetrahydrofolate + Ammonia + CO2 + NADH + H+ (R01221, EC 1.4.1.27). Catalysed by glycine cleavage system P protein (glycine dehydrogenase): gcvP; dihydrolipoyl dehydrogenase: lpdA; glycine cleavage system T protein (aminomethyltransferase): gcvT; glycine cleavage system H protein: gcvH (LQ777_03560).

[Further reactions]
2-Oxoglutarate + Thiamin diphosphate => 3-Carboxy-1-hydroxypropyl-ThPP. 2-Oxoglutarate + Thiamin diphosphate <=> 3-Carboxy-1-hydroxypropyl-ThPP + CO2 (R00621, EC 1.2.4.2). Catalysed by 2-oxoglutarate dehydrogenase E1 component: LQ777_17320.
3-Carboxy-1-hydroxypropyl-ThPP + Enzyme N6-(lipoyl)lysine <=> [Dihydrolipoyllysine-residue succinyltransferase] S-succinyldihydrolipoyllysine + Thiamin diphosphate (R03316, EC 1.2.4.2). Catalysed by 2-oxoglutarate dehydrogenase E1 component: LQ777_17320.
[Dihydrolipoyllysine-residue succinyltransferase] S-glutaryldihydrolipoyllysine => Enzyme N6-(dihydrolipoyl)lysine + Glutaryl-CoA. Glutaryl-CoA + Enzyme N6-(dihydrolipoyl)lysine <=> CoA + [Dihydrolipoyllysine-residue succinyltransferase] S-glutaryldihydrolipoyllysine (R02571, EC 2.3.1.61). Catalysed by 2-oxoglutarate dehydrogenase E2 component (dihydrolipoamide succinyltransferase): LQ777_14795, odhB (LQ777_17315).
[Dihydrolipoyllysine-residue succinyltransferase] S-succinyldihydrolipoyllysine => Succinyl-CoA + Enzyme N6-(dihydrolipoyl)lysine. Succinyl-CoA + Enzyme N6-(dihydrolipoyl)lysine <=> CoA + [Dihydrolipoyllysine-residue succinyltransferase] S-succinyldihydrolipoyllysine (R02570, EC 2.3.1.61). Catalysed by 2-oxoglutarate dehydrogenase E2 component (dihydrolipoamide succinyltransferase): LQ777_14795, odhB.

[Modules complete in this genome]
Glycine cleavage system (M00621)
Pyruvate oxidation, pyruvate => acetyl-CoA (M00307)
Lipoic acid biosynthesis, plants and bacteria, octanoyl-ACP => dihydrolipoyl-E2/H (M00881)
